Organism: Fusobacterium necrogenes. Proteins placed by automatic annotation (unreviewed entries).

Member: glycine hydroxymethyltransferase (EC 2.1.2.1). Genes: glyA (NCTC10723_01469, A0A377GYJ9)
  (6R)-5,10-methylene-5,6,7,8-tetrahydrofolate + glycine + H2O = (6S)-5,6,7,8-tetrahydrofolate + L-serine [RHEA:15481]
Member: formate--tetrahydrofolate ligase (EC 6.3.4.3). Genes: fhs (NCTC10723_00647, A0A377GWR0)
  (6S)-5,6,7,8-tetrahydrofolate + formate + ATP = (6R)-10-formyltetrahydrofolate + ADP + phosphate [RHEA:20221]
Member: methylenetetrahydrofolate dehydrogenase (NADP(+)) (EC 1.5.1.5); methenyltetrahydrofolate cyclohydrolase (EC 3.5.4.9). Genes: folD (NCTC10723_00445, A0A377GVN3)
  (6R)-5,10-methylene-5,6,7,8-tetrahydrofolate + NADP(+) = (6R)-5,10-methenyltetrahydrofolate + NADPH [RHEA:22812]
  (6R)-5,10-methenyltetrahydrofolate + H2O = (6R)-10-formyltetrahydrofolate + H(+) [RHEA:23700]

Pathway: tetrahydrofolate interconversion (one-carbon metabolism) in Fusobacterium necrogenes.
